5-phospho-alpha-D-ribose 1-diphosphate biosynthesis in Inquilinus limosus

Class: Metabolic intermediate biosynthesis. Proteins placed by automatic annotation (unreviewed entries).

Sub-pathway: 5-phospho-alpha-D-ribose 1-diphosphate from D-ribose 5-phosphate (route I)
Step 1 of 1: ribose-phosphate diphosphokinase (EC 2.7.6.1). Genes: prs (BWR60_30075, A0A211ZBN7)
  D-ribose 5-phosphate + ATP = 5-phospho-alpha-D-ribose 1-diphosphate + AMP + H(+) [RHEA:15609]
